Pathway: Butanoate metabolism - Sulfuriferula sp. AH1
KEGG pathway sulf00650
Organism: Sulfuriferula sp. AH1 (Prokaryotes > Bacteria > Betaproteobacteria > Sulfuriferula)
The steps and any description are KEGG's general ones. This genome's genes are matched to them by orthology.
Class: Metabolism > Carbohydrate metabolism

[Reactions]
- Acetoacetate <=> (R)-3-Hydroxybutanoate. (R)-3-Hydroxybutanoate + NAD+ <=> Acetoacetate + NADH + H+ (R01361, EC 1.1.1.30). Catalysed by 3-hydroxybutyrate dehydrogenase: CAP31_06665.
- Succinate <=> Fumarate. Quinone + Succinate <=> Hydroquinone + Fumarate (R02164, EC 1.3.5.1). Catalysed by succinate dehydrogenase flavoprotein subunit: CAP31_07890; succinate dehydrogenase iron-sulfur subunit: sdhB (CAP31_05735); succinate dehydrogenase cytochrome b subunit: CAP31_07900; succinate dehydrogenase membrane anchor subunit: CAP31_07895.
- Pyruvate => (S)-2-Acetolactate. (S)-2-Acetolactate + CO2 <=> 2 Pyruvate (R00226, EC 2.2.1.6). Catalysed by acetolactate synthase I/II/III large subunit: CAP31_11030, CAP31_07175; acetolactate synthase I/III small subunit: CAP31_11025.
